Organism: Texcoconibacillus texcoconensis. Proteins placed by automatic annotation (unreviewed entries).

Sub-pathway: D-glyceraldehyde 3-phosphate and glycerone phosphate from D-glucose
Step 2 of 4: glucose-6-phosphate isomerase (EC 5.3.1.9). Genes: pgi (HNQ41_000996, A0A840QN90)
  alpha-D-glucose 6-phosphate = beta-D-fructose 6-phosphate [RHEA:11816]
Step 3 of 4: 6-phosphofructokinase (EC 2.7.1.11). Genes: pfkA (HNQ41_000869, A0A840QMW8), pfkA (HNQ41_002450, A0A840QRY3)
  beta-D-fructose 6-phosphate + ATP = beta-D-fructose 1,6-bisphosphate + ADP + H(+) [RHEA:16109]

Sub-pathway: D-glyceraldehyde 3-phosphate from glycerone phosphate
Step 1 of 1: triose-phosphate isomerase (EC 5.3.1.1). Genes: tpiA (HNQ41_001649, A0A840QPW3)
  D-glyceraldehyde 3-phosphate = dihydroxyacetone phosphate [RHEA:18585]

Sub-pathway: pyruvate from D-glyceraldehyde 3-phosphate
Step 2 of 5: phosphoglycerate kinase (EC 2.7.2.3). Genes: pgk (HNQ41_001648, A0A840QQ47)
  (2R)-3-phosphoglycerate + ATP = (2R)-3-phospho-glyceroyl phosphate + ADP [RHEA:14801]
Step 3 of 5: phosphoglycerate mutase (2,3-diphosphoglycerate-dependent) (EC 5.4.2.11); phosphoglycerate mutase (2,3-diphosphoglycerate-independent) (EC 5.4.2.12). Genes: gpmI (HNQ41_001650, A0A840QQ63)
  (2R)-2-phosphoglycerate = (2R)-3-phosphoglycerate [RHEA:15901]
Step 4 of 5: phosphopyruvate hydratase (EC 4.2.1.11). Genes: eno (HNQ41_001651, A0A840QQ11)
  (2R)-2-phosphoglycerate = phosphoenolpyruvate + H2O [RHEA:10164]
Step 5 of 5: pyruvate kinase (EC 2.7.1.40). Genes: HNQ41_000868 (A0A840QMW7)
  pyruvate + ATP = phosphoenolpyruvate + ADP + H(+) [RHEA:18157]

Pathway: glycolysis (carbohydrate degradation) in Texcoconibacillus texcoconensis.
